Isopentenyl diphosphate biosynthesis via DXP pathway in Lentilactobacillus farraginis DSM 18382 = JCM 14108

Class: Isoprenoid biosynthesis. Proteins placed by automatic annotation (unreviewed entries).

Sub-pathway: isopentenyl diphosphate from 1-deoxy-D-xylulose 5-phosphate
Step 3 of 6: 4-(cytidine 5'-diphospho)-2-C-methyl-D-erythritol kinase (EC 2.7.1.148). Genes: ispE (FD41_GL002481, A0A0R1W0F0)
  4-CDP-2-C-methyl-D-erythritol + ATP = 4-CDP-2-C-methyl-D-erythritol 2-phosphate + ADP + H(+) [RHEA:18437]
